Lipoprotein biosynthesis (signal peptide cleavage) in Bombella intestini

Class: Protein modification. Proteins placed by automatic annotation (unreviewed entries).

Other members. Genes: lspA (AL01_06950, A0A1S8GNN6)
